MapMan bin: Cytoskeleton organisation > microtubular network > Kinesin microtubule-based motor protein activities > motor protein (Kinesin-13)
Species: Sorghum bicolor
Database: MapMan bin assignment (PLAZA 5.0)
Identifier: 20.1.3.11
Parent bin: Cytoskeleton organisation > microtubular network > Kinesin microtubule-based motor protein activities

Genes assigned to this bin (3):
- LOC8075341 (kinesin-like protein KIN-13A)
- LOC8069531 (kinesin-like protein KIN-13A)
- LOC8054912 (kinesin-like protein KIN-13B)
